EMBL GEMs Thalassospira xiamenensis M 5 DSM 17429: Glutathione metabolism
Organism: Thalassospira xiamenensis M 5 DSM 17429
3 reactions and 3 genes.
The model file names no subsystems; reactions are grouped by the subsystem or pathway that their identifiers have in BiGG, VMH, KEGG or MetaCyc, so a group may be only a fragment of its pathway.

reaction | equation | compartment | EC | gene rule | PMID
Glutathione peridoxase | 2 Reduced glutathione + Hydrogen peroxide → Oxidized glutathione + 2 H2O | cytosol | 1.11.1.9 | WP_007089483.1 | -
Glutathione hydralase (periplasmic) | Reduced glutathione + H2O → Cys-Gly + L-Glutamate | cytosol | 3.4.19, 3.4.19.13 | WP_007091227.1 | -
5-Oxoproline amidohydrolase (ATP-hydrolysing) (ir) | ATP + 2 H2O + 5-Oxoproline → ADP + L-Glutamate + H+ + Phosphate | cytosol | 3.5.2.9 | WP_007089712.1 | -